Organism: Streptomyces hawaiiensis. Proteins placed by automatic annotation (unreviewed entries).

Sub-pathway: 3,4-dihydroxybenzoate from 3-dehydroquinate
Step 2 of 2: 3-dehydroshikimate dehydratase (EC 4.2.1.118). Genes: CEB94_34945 (A0A6G5RN27)
  3-dehydroshikimate = 3,4-dihydroxybenzoate + H2O [RHEA:24848]

Pathway: 3,4-dihydroxybenzoate biosynthesis (aromatic compound metabolism) in Streptomyces hawaiiensis.
